A KEGG organism pathway
Organism: Salinimonas marina (Prokaryotes > Bacteria > other Gammaproteobacteria > Salinimonas)
Derived from the reference map by orthology, which does not show that the pathway is active here.
Only part of this genome's gene assignments is listed here.

Genes:
  ffs (IT774_12045): signal recognition particle 4.5S RNA [K01983]
  secA (IT774_03590): preprotein translocase subunit SecA [K03070; EC 7.4.2.8]
  secB (IT774_15050): preprotein translocase subunit SecB [K03071]
  secD (IT774_04495): preprotein translocase subunit SecD [K03072]
  secE (IT774_01275): preprotein translocase subunit SecE [K03073]
  secF (IT774_04500): preprotein translocase subunit SecF [K03074]
  secG (IT774_08890): preprotein translocase subunit SecG [K03075]
  secY (IT774_01755): preprotein translocase subunit SecY [K03076]
  lepB (IT774_05230): signal peptidase I [K03100; EC 3.4.21.89]
  lepB (IT774_05560): signal peptidase I [K03100; EC 3.4.21.89]
  lspA (IT774_04800): signal peptidase II [K03101; EC 3.4.23.36]
  ftsY (IT774_01455): fused signal recognition particle receptor [K03110]
  tatA (IT774_14960): sec-independent protein translocase protein TatA [K03116]
  tatB (IT774_14955): sec-independent protein translocase protein TatB [K03117]
  tatC (IT774_14950): sec-independent protein translocase protein TatC [K03118]
  yajC (IT774_04490): preprotein translocase subunit YajC [K03210]

Name of this pathway: Protein export - Salinimonas marina
KEGG pathway smaa03060
Class: Genetic Information Processing > Folding, sorting and degradation

The protein export is the active transport of proteins from the cytoplasm to the exterior of the cell, or to the periplasmic compartment in Gram-negative bacteria. The sec dependent pathway is the general protein export system that transports newly synthesized proteins into or across the cell membrane. The translocation channel is formed from a conserved trimeric membrane protein complex, called the Sec61/SecY complex. The twin-arginine translocation (Tat) pathway is another protein transport system that transports folded proteins in bacteria, archaea, and chloroplasts. Many Tat systems comprise three functionally different membrane proteins, TatA, TatB, and TatC, but TatA and TatE seem to have overlapping functions, with TatA having by far the more important role.
